Organism: Candidatus Methanogranum sp. U3.2.1, genome GCA_019262145.1 (Thermoplasmatota); 6 of 18 orthologous groups of one pathway present.

- GldA, Glycerol dehydrogenase (COG0371; EC 1.1.1.6): KRP56_05175 (UAL08469.1, 354 aa)
  glycerol + NAD(+) = dihydroxyacetone + NADH + H(+)
- PksG, 3-hydroxy-3-methylglutaryl CoA synthase (COG3425; EC 2.3.3.10): KRP56_05255 (UAL07248.1, 350 aa)
  acetoacetyl-CoA + acetyl-CoA + H2O = (3S)-3-hydroxy-3-methylglutaryl-CoA + CoA + H(+)
- HMG1, Hydroxymethylglutaryl-CoA reductase (COG1257; EC 1.1.1.34): KRP56_04190 (UAL07056.1, 384 aa)
  (R)-mevalonate + 2 NADP(+) + CoA = (3S)-3-hydroxy-3-methylglutaryl-CoA + 2 NADPH + 2 H(+)
- ERG12, Mevalonate kinase (COG1577; EC 2.7.1.36): KRP56_01920 (UAL08030.1, 310 aa)
  (R)-mevalonate + ATP = (R)-5-phosphomevalonate + ADP + H(+)
- LldD, Isopentenyl-diphosphate delta-isomerase (COG1304; EC 5.3.3.2): KRP56_07070 (UAL08502.1, 357 aa)
  isopentenyl diphosphate = dimethylallyl diphosphate
- IspA, Geranylgeranyl pyrophosphate synthase (COG0142; EC 2.5.1.10): KRP56_01155 (UAL08415.1, 302 aa), KRP56_07075 (UAL07564.1, 327 aa)
  isopentenyl diphosphate + (2E)-geranyl diphosphate = (2E,6E)-farnesyl diphosphate + diphosphate
Not found in this genome: GlpA (COG0578), GpsA (COG0240), DAK1 (COG2376), ERG8 (COG3890), MVD1 (COG3407), Idi (COG1443), Dxr (COG0743), IspD (COG1211), IspE (COG1947), IspF (COG0245), IspG (COG0821), IspH (COG0761)

Pathway or system: Isoprenoid biosynthesis.
